Phosphatidylglycerol biosynthesis in Candidatus Odyssella acanthamoebae

Class: Phospholipid metabolism. Proteins placed by automatic annotation (unreviewed entries).

Sub-pathway: phosphatidylglycerol from CDP-diacylglycerol
Step 2 of 2: phosphatidylglycerophosphatase (EC 3.1.3.27). Genes: ID47_04105 (A0A077AVM6)
  a 1,2-diacyl-sn-glycero-3-phospho-(1'-sn-glycero-3'-phosphate) + H2O = a 1,2-diacyl-sn-glycero-3-phospho-(1'-sn-glycerol) + phosphate [RHEA:33751]
